Organism: Medicago truncatula. Proteins placed by automatic annotation (unreviewed entries).

Member: protochlorophyllide reductase (EC 1.3.1.33). Genes: MTR_2g079710 (A0A072VAY8)
  chlorophyllide a + NADP(+) = protochlorophyllide a + NADPH + H(+) [RHEA:11132]
Member: magnesium chelatase (EC 6.6.1.1). Genes: MTR_2g015390 (G7IK85), MTR_5g009070 (G7K9A4), I3SW58, MTR_4g087895 (A0A072UYL1)
  protoporphyrin IX + Mg(2+) + ATP + H2O = Mg-protoporphyrin IX + ADP + phosphate + 3 H(+) [RHEA:13961]
Member: glutamate-1-semialdehyde 2,1-aminomutase (EC 5.4.3.8). Genes: MTR_3g118070 (G4W9I5)
  (S)-4-amino-5-oxopentanoate = 5-aminolevulinate [RHEA:14265]
Member: magnesium-protoporphyrin IX monomethyl ester (oxidative) cyclase (EC 1.14.13.81). Genes: B7FKU6, MTR_7g088340 (G7L4R0), I3S2P0
  Mg-protoporphyrin IX 13-monomethyl ester + 3 NADPH + 3 O2 + 2 H(+) = 3,8-divinyl protochlorophyllide a + 3 NADP(+) + 5 H2O [RHEA:33235]
Member: 3,8-divinyl protochlorophyllide a 8-vinyl-reductase (NADPH) (EC 1.3.1.75). Genes: B7FL47, MTR_2g020160 (G7ISJ0)
  protochlorophyllide a + NADP(+) = 3,8-divinyl protochlorophyllide a + NADPH + H(+) [RHEA:48884]
Other members. Genes: B7FI02, MTR_7g080060 (G7KRI7), I3SBC2, I3SGD2, GSA (A0A0C3VSG2)

Pathway: chlorophyll biosynthesis (porphyrin-containing compound metabolism) in Medicago truncatula.
